MapMan bin: Amino acid metabolism > biosynthesis > shikimate family
Species: Oryza sativa ssp. indica
Database: MapMan bin assignment (PLAZA 5.0)
Identifier: 4.1.5
Parent bin: Amino acid metabolism > biosynthesis
Child terms with annotated genes: Amino acid metabolism > biosynthesis > shikimate family > shikimate pathway (14); Amino acid metabolism > biosynthesis > shikimate family > phenylalanine and tyrosine (17); Amino acid metabolism > biosynthesis > shikimate family > tryptophan (15)

Amino acid metabolism > biosynthesis > shikimate family > shikimate pathway (14):
OsR498G0714775600.01 OsR498G0100985300.01 OsR498G0611912000.01 OsR498G0611582700.01 OsR498G0100011700.01 OsR498G0305598600.01 OsR498G1019209400.01 OsR498G0100985700.01 OsR498G0204780700.01 OsR498G0306083900.01 OsR498G0409354200.01 OsR498G0816336600.01 OsR498G0917878400.01 OsR498G1221758000.01

Amino acid metabolism > biosynthesis > shikimate family > phenylalanine and tyrosine (17):
OsR498G0715018400.01, OsR498G0917962700.01, OsR498G0305717700.01, OsR498G0409397100.01, OsR498G0203092800.01, OsR498G0102417100.01, OsR498G1019068000.01, OsR498G1221935500.01, OsR498G0102050000.01, OsR498G0613283800.01, OsR498G0613284300.01, OsR498G0613150800.01, OsR498G0714413200.01, OsR498G0408511100.01, OsR498G0612707100.01, OsR498G0917961300.01, OsR498G0816182700.01

Amino acid metabolism > biosynthesis > shikimate family > tryptophan (15):
OsR498G0305157200.01 OsR498G0713634400.01 OsR498G0815133300.01 OsR498G0408731200.01 OsR498G0815765900.01 OsR498G0916843600.01 OsR498G0305629600.01 OsR498G0307210400.01 OsR498G0306937800.01 OsR498G0203376700.01 OsR498G0307211000.01 OsR498G0307305400.01 OsR498G0408712800.01 OsR498G0307209000.01 OsR498G0307211800.01
